Organism: Prochlorococcus marinus MIT 9313, genome GCF_000011485.1 (Cyanobacteriota); 5 of 5 orthologous groups of one pathway present.

- GcvP1, Glycine cleavage system protein P (pyridoxal-binding), N-terminal domain (COG0403; EC 1.4.4.2): AKG35_RS11560 (WP_041384776.1, 982 aa)
- GcvP2, Glycine cleavage system protein P (pyridoxal-binding), C-terminal domain (COG1003; EC 1.4.4.2): AKG35_RS11560 (WP_041384776.1, 982 aa)
- GcvT, Glycine cleavage system protein T (aminomethyltransferase) (COG0404; EC 2.1.2.10): AKG35_RS11815 (WP_011131579.1, 374 aa)
- GcvH, Glycine cleavage system protein H (lipoate-binding) (COG0509): AKG35_RS11565 (WP_011131534.1, 132 aa)
- Lpd, Dihydrolipoyl dehydrogenase (COG1249; EC 1.8.1.4): AKG35_RS01790 (WP_011129714.1, 489 aa), AKG35_RS02485 (WP_011129849.1, 453 aa)

Pathway or system: Glycine cleavage.
